Valine, leucine and isoleucine degradation in Hydra magnipapillata
Subsystem of Path2Models BMID000000142018, a genome-scale metabolic model of Hydra magnipapillata. It holds 37 reactions and 37 genes.
The model assigns no subsystems; reactions are grouped by the KEGG pathway of their KEGG reaction, so a group may be only a fragment of its pathway. Arrows are two-way because the pipeline did not curate directions.

- acetoacetate + succinyl-CoA(5-) <-> acetoacetyl-CoA(4-) + succinate(2-) in the intracellular. succinyl-CoA:acetoacetate CoA-transferase (EC 2.8.3.5), encoded by 100209501.
- CoA + acetoacetyl-CoA(4-) <-> 2 acetyl-CoA(4-) in the intracellular. Acetyl-CoA:acetyl-CoA C-acetyltransferase (EC 2.3.1.16, 2.3.1.9), encoded by 100213581.
- H(+) + CoA + (3S)-3-hydroxy-3-methylglutaryl-CoA(5-) <-> acetoacetyl-CoA(4-) + H2O + acetyl-CoA(4-) in the intracellular. acetyl-CoA:acetoacetyl-CoA C-acetyltransferase (thioester-hydrolysing, carboxymethyl-forming) (EC 2.3.3.10, 4.1.3.5), encoded by 100205655.
- CoA + 2-methylacetoacetyl-CoA(4-) <-> acetyl-CoA(4-) + propionyl-CoA(4-) in the intracellular. acetyl-CoA:propanoyl-CoA 2-C-acetyltransferase (EC 2.3.1.16, 2.3.1.9), encoded by 100202783 or 100208472.
- H(+) + (S)-methylmalonyl-CoA(5-) + ADP + phosphate <-> ATP + bicarbonate + propionyl-CoA(4-) in the intracellular. Propanoyl-CoA:carbon-dioxide ligase (ADP-forming) (EC 6.4.1.3), encoded by 100202416 or 100211938.
- H(+) + ADP + phosphate + 3-methylglutaconyl-CoA <-> ATP + 3-methylbut-2-enoyl-CoA + bicarbonate in the intracellular. 3-Methylcrotonoyl-CoA:carbon-dioxide ligase (ADP-forming) (EC 6.4.1.4), encoded by 100207816.
- H2O + 3-methylbut-2-enoyl-CoA <-> 3-hydroxyisovaleryl-CoA in the intracellular. 3-Hydroxyisopentyl-CoA hydro-lyase (EC 4.2.1.17), encoded by 100197152 or 100204825 or 100211063.
- H(+) + isovaleryl-CoA + FAD <-> H(+) + FADH2 + 3-methylbut-2-enoyl-CoA in the intracellular. 3-methylbutanoyl-CoA:(acceptor) 2,3-oxidoreductase (EC 1.3.8.4, 1.3.8.7, 1.3.99.10, 1.3.99.3), encoded by 100202854 or 100201412.
- CoA + NAD(+) + (S)-methylmalonate semialdehyde <-> NADH(2-) + CO(2) + propionyl-CoA(4-) in the intracellular. (S)-Methylmalonate semialdehyde:NAD+ oxidoreductase (CoA-propanoylating) (EC 1.2.1.27), encoded by 100210762.
- 2 H(+) + (S)-3-methyl-2-oxovalerate + Thiamine diphosphate <-> CO(2) + 2-Methyl-1-hydroxybutyl-TPP in the intracellular. R07603 (EC 1.2.4.4), encoded by 100204367 or 100209249.
- H(+) + [Dihydrolipoyllysine-residue (2-methylpropanoyl)transferase] S-(2-methylbutanoyl)dihydrolipoyllysine + Thiamine diphosphate <-> 2-Methyl-1-hydroxybutyl-TPP + Enzyme N6-(lipoyl)lysine in the intracellular. R07604 (EC 1.2.4.4), encoded by 100204367 or 100209249.
- H(+) + NADH(2-) + Enzyme N6-(lipoyl)lysine <-> dihydrolipoylprotein + NAD(+) in the intracellular. enzyme N6-(dihydrolipoyl)lysine:NAD+ oxidoreductase (EC 1.8.1.4), encoded by 100203520 or 100199340 or 100211763 or 100213594.
- dihydrolipoylprotein + 2-methylbutanoyl-CoA <-> CoA + [Dihydrolipoyllysine-residue (2-methylpropanoyl)transferase] S-(2-methylbutanoyl)dihydrolipoyllysine in the intracellular. (S)-2-methylbutanoyl-CoA:enzyme N6-(dihydrolipoyl)lysine S-(2-methylbutanoyl)transferase (EC 2.3.1.168), encoded by 100201759.
- dihydrolipoylprotein + isobutyryl-CoA <-> CoA + [Dihydrolipoyllysine-residue (2-methylpropanoyl)transferase] S-(2-methylpropanoyl)dihydrolipoyllysine in the intracellular. 2-methylpropanoyl-CoA:enzyme N6-(dihydrolipoyl)lysine S-(2-methylpropanoyl)transferase (EC 2.3.1.168), encoded by 100201759.
- H(+) + [Dihydrolipoyllysine-residue (2-methylpropanoyl)transferase] S-(2-methylpropanoyl)dihydrolipoyllysine + Thiamine diphosphate <-> 2-Methyl-1-hydroxypropyl-TPP + Enzyme N6-(lipoyl)lysine in the intracellular. R07600 (EC 1.2.4.4), encoded by 100204367 or 100209249.
- 2 H(+) + 3-methyl-2-oxobutanoate + Thiamine diphosphate <-> CO(2) + 2-Methyl-1-hydroxypropyl-TPP in the intracellular. R07599 (EC 1.2.4.4), encoded by 100204367 or 100209249.
- 2 H(+) + 4-methyl-2-oxopentanoate + Thiamine diphosphate <-> CO(2) + 3-Methyl-1-hydroxybutyl-TPP in the intracellular. R07601 (EC 1.2.4.4), encoded by 100204367 or 100209249.
- H(+) + [Dihydrolipoyllysine-residue (2-methylpropanoyl)transferase] S-(3-methylbutanoyl)dihydrolipoyllysine + Thiamine diphosphate <-> 3-Methyl-1-hydroxybutyl-TPP + Enzyme N6-(lipoyl)lysine in the intracellular. R07602 (EC 1.2.4.4), encoded by 100204367 or 100209249.
- dihydrolipoylprotein + isovaleryl-CoA <-> CoA + [Dihydrolipoyllysine-residue (2-methylpropanoyl)transferase] S-(3-methylbutanoyl)dihydrolipoyllysine in the intracellular. 3-methylbutanoyl-CoA:enzyme N6-(dihydrolipoyl)lysine S-(3-methylbutanoyl)transferase (EC 2.3.1.168), encoded by 100201759.
- 3-hydroxy-2-isobutyrate + NAD(+) <-> H(+) + NADH(2-) + (S)-methylmalonate semialdehyde in the intracellular. 3-Hydroxy-2-methylpropanoate:NAD+ oxidoreductase (EC 1.1.1.31, 1.1.1.35), encoded by 100198712 or 100212438.
- H2O + NAD(+) + (S)-methylmalonate semialdehyde <-> 2 H(+) + NADH(2-) + methylmalonate(2-) in the intracellular. (S)-Methylmalonate semialdehyde:NAD+ oxidoreductase (EC 1.2.1.3), encoded by 100198995 or 100205388 or 100205406 or 100214197.
- H(+) + NADH(2-) + 2-methylacetoacetyl-CoA(4-) <-> (2S,3S)-3-hydroxy-2-methylbutanoyl-CoA(4-) + NAD(+) in the intracellular. (2S,3S)-3-hydroxy-2-methylbutanoyl-CoA:NAD+ oxidoreductase (EC 1.1.1.178, 1.1.1.35), encoded by 100198712.
- H2O + 2-methylbut-2-enoyl-CoA <-> (2S,3S)-3-hydroxy-2-methylbutanoyl-CoA(4-) in the intracellular. (2S,3S)-3-Hydroxy-2-methylbutanoyl-CoA hydro-liase (EC 4.2.1.17), encoded by 100197152 or 100204825 or 100211063.
- H(+) + NADH(2-) + NH4(+) + 4-methyl-2-oxopentanoate <-> L-leucine zwitterion + H2O + NAD(+) in the intracellular. L-leucine:NAD+ oxidoreductase (deaminating) (EC 1.4.1.9), encoded by 100197360 or 100205566 or 100208081.
- 4-methyl-2-oxopentanoate + L-glutamate <-> L-leucine zwitterion + 2-oxoglutarate in the intracellular. L-Leucine:2-oxoglutarate aminotransferase (EC 2.6.1.42, 2.6.1.6, 2.6.1.67), encoded by 100197360 or 100205566 or 100208081.
- 3-methyl-2-oxobutanoate + L-glutamate <-> L-valine zwitterion + 2-oxoglutarate in the intracellular. L-Valine:2-oxoglutarate aminotransferase (EC 2.6.1.42, 2.6.1.6), encoded by 100197360 or 100205566 or 100208081.
- 2-oxoglutarate + L-isoleucine zwitterion <-> (S)-3-methyl-2-oxovalerate + L-glutamate in the intracellular. L-Isoleucine:2-oxoglutarate aminotransferase (EC 2.6.1.42, 2.6.1.67), encoded by 100197360 or 100205566 or 100208081.
- H2O + L-isoleucine zwitterion + dioxygen <-> NH4(+) + hydrogen peroxide + (S)-3-methyl-2-oxovalerate in the intracellular. L-Isoleucine:oxygen oxidoreductase (deaminating) (EC 1.4.3.2), encoded by 100197360 or 100205566 or 100208081.
- H(+) + NADH(2-) + NH4(+) + 3-methyl-2-oxobutanoate <-> L-valine zwitterion + H2O + NAD(+) in the intracellular. L-Valine:NAD+ oxidoreductase(deaminating) (EC 1.4.1.23, 1.4.1.9), encoded by 100197360 or 100205566 or 100208081.
- 2-oxoglutarate + (S)-3-aminoisobutyric acid zwitterion <-> L-glutamate + (S)-methylmalonate semialdehyde in the intracellular. L-3-amino-isobutanoate:2-oxoglutarate aminotransferase (EC 2.6.1.22), encoded by 100205601.
- H2O + 3-methylglutaconyl-CoA <-> (3S)-3-hydroxy-3-methylglutaryl-CoA(5-) in the intracellular. (S)-3-Hydroxy-3-methylglutaryl-CoA hydro-lyase (trans-3-methylglutaconyl-CoA-forming) (EC 4.2.1.18), encoded by 100202733.
- AH2 + methacrylyl-CoA <-> isobutyryl-CoA + an oxidized electron acceptor in the intracellular. 2-methylpropanoyl-CoA:(acceptor) 2,3-oxidoreductase (EC 1.3.8.1, 1.3.8.7, 1.3.99.-, 1.3.99.12), encoded by 100205931 or 100201412 or 100204837.
- AH2 + 2-methylbut-2-enoyl-CoA <-> 2-methylbutanoyl-CoA + an oxidized electron acceptor in the intracellular. (S)-2-methylbutanoyl-CoA:acceptor 2,3-oxidoreductase (EC 1.3.8.1, 1.3.8.7, 1.3.99.12, 1.3.99.2, 1.3.99.3), encoded by 100205931 or 100201412.
- succinyl-CoA(5-) <-> (R)-methylmalonyl-CoA(5-) in the intracellular. (R)-Methylmalonyl-CoA CoA-carbonylmutase (EC 5.4.99.2), encoded by 100209405.
- (R)-methylmalonyl-CoA(5-) <-> (S)-methylmalonyl-CoA(5-) in the intracellular. Methylmalonyl-CoA epimerase (EC 5.1.99.1), encoded by 100198363.
- H2O + methacrylyl-CoA <-> (S)-3-hydroxyisobutyryl-CoA in the intracellular. (S)-3-Hydroxyisobutyryl-CoA hydro-lyase (EC 4.2.1.17), encoded by 100197152 or 100204825 or 100211063.
- H2O + (S)-3-hydroxyisobutyryl-CoA <-> H(+) + CoA + 3-hydroxy-2-isobutyrate in the intracellular. (S)-3-Hydroxyisobutyryl-CoA hydrolase (EC 3.1.2.4), encoded by 100212624.

Genes: 100203520, 100199340, 100211763, 100213594, 100213581, 100205655, 100209501, 100204367, 100209249, 100202733, 100207816, 100197152, 100204825, 100211063, 100202854, 100201412, 100197360, 100205566, 100208081, 100202783, 100208472, 100198712, 100212438, 100205931, 100204837, 100201759, 100209405, 100198363, 100202416, 100211938, 100198995, 100205388, 100205406, 100214197, 100210762, 100205601, 100212624